Beta-carotene biosynthesis in Zymoseptoria tritici IPO323

Class: Carotenoid biosynthesis. Proteins placed by automatic annotation (unreviewed entries).

Member: lycopene beta-cyclase (EC 5.5.1.19); 15-cis-phytoene synthase (EC 2.5.1.32). Genes: MYCGRDRAFT_51545 (F9XQI2)
  gamma-carotene = all-trans-beta-carotene [RHEA:32239]
  all-trans-lycopene = gamma-carotene [RHEA:32219]
  2 (2E,6E,10E)-geranylgeranyl diphosphate = 15-cis-phytoene + 2 diphosphate [RHEA:34475]
